EMBL GEMs Caldibacillus debilis DSM 16016: Pyruvate metabolism
Organism: Caldibacillus debilis DSM 16016
11 reactions and 10 genes.
The model file names no subsystems; reactions are grouped by the subsystem or pathway that their identifiers have in BiGG, VMH, KEGG or MetaCyc, so a group may be only a fragment of its pathway.

1. Acetate kinase, EC 2.7.2.15
   Acetate + ATP <=> Acetyl phosphate + ADP  (cytosol)
   Genes: WP_020156380.1

2. Phosphotransacetylase, EC 2.3.1.8
   Acetyl-CoA + Phosphate <=> Acetyl phosphate + CoA  (cytosol)
   Genes: WP_020154453.1

3. Acetyl-CoA synthetase, EC 6.2.1.1
   Acetate + ATP + CoA => Acetyl-CoA + AMP + Diphosphate  (cytosol)
   Genes: WP_020155754.1 or WP_026500115.1

4. Acetaldehyde dehydrogenase (acetylating), EC 1.2.1.10
   Acetaldehyde + CoA + NAD+ <=> Acetyl-CoA + H+ + NADH  (cytosol)
   Genes: WP_020155791.1

5. D-Lactaldehyde NAD+ oxidoreductase (glutathione-formylating)
   Reduced glutathione + D-Lactaldehyde + NAD+ <=> H+ + (R)-S-Lactoylglutathione + NADH  (cytosol)
   Genes: WP_020155286.1

6. D-lactate dehydrogenase, EC 1.1.1.28
   D-Lactate + NAD+ <=> H+ + NADH + Pyruvate  (cytosol)

7. Pyruvate formate lyase, EC 2.3.1.54
   CoA + Pyruvate => Acetyl-CoA + Formate  (cytosol)
   Genes: WP_020153286.1

8. Pyruvate decarboxylase, EC 4.1.1.1
   H+ + Pyruvate => Acetaldehyde + CO2  (cytosol)
   Genes: WP_020153350.1

9. Alcohol dehydrogenase  reverse rxn  acetaldehyde   ethanol, EC 1.1.1.71
   Acetaldehyde + H+ + NADH => Ethanol + NAD+  (cytosol)
   Genes: WP_020154197.1

10. Alcohol dehydrogenase (ethanol), EC 1.1.1.71
   Ethanol + NAD+ <=> Acetaldehyde + H+ + NADH  (cytosol)
   Genes: WP_020154197.1

11. Oxaloacetate decarboxylase, EC 4.1.1.3
   H+ + Oxaloacetate => CO2 + Pyruvate  (cytosol)
   Genes: WP_020155630.1

Genes: WP_020155791.1, WP_020156380.1, WP_020155754.1, WP_026500115.1, WP_020154197.1, WP_020155286.1, WP_020155630.1, WP_020153286.1, WP_020154453.1, WP_020153350.1